DUMP biosynthesis in Paenibacillus glacialis

Class: Pyrimidine metabolism. Proteins placed by automatic annotation (unreviewed entries).

Sub-pathway: dUMP from dCTP (dUTP route)
Step 2 of 2: dUTP diphosphatase (EC 3.6.1.23). Genes: dut (PGLA_16400, A0A162LXM6)
  dUTP + H2O = dUMP + diphosphate + H(+) [RHEA:10248]
